Organism: Aeromonas sobria. Proteins placed by automatic annotation (unreviewed entries).

Member: enoyl-[acyl-carrier-protein] reductase (NADH) (EC 1.3.1.9); trans-2-enoyl-CoA reductase (NAD(+)) (EC 1.3.1.44). Genes: fabV (CJP16_08110, A0A2N3J2H1), fabV (CJP16_00525, A0A2N3JA11)
  a 2,3-saturated acyl-[ACP] + NAD(+) = a (2E)-enoyl-[ACP] + NADH + H(+) [RHEA:10240]
  a 2,3-saturated acyl-CoA + NAD(+) = a (2E)-enoyl-CoA + NADH + H(+) [RHEA:18177]
Member: beta-ketoacyl-[acyl-carrier-protein] synthase III (EC 2.3.1.180). Genes: fabH (CJP16_11275, A0A1S2CU95), fabH (CJP16_17370, A0A2N3IRX8)
  malonyl-[ACP] + acetyl-CoA + H(+) = 3-oxobutanoyl-[ACP] + CO2 + CoA [RHEA:12080]
Member: 3-hydroxyacyl-[acyl-carrier-protein] dehydratase (EC 4.2.1.59); trans-2-decenoyl-[acyl-carrier-protein] isomerase (EC 5.3.3.14). Genes: fabA (CJP16_11645, A0A2N3J1M7)
  a (3R)-hydroxyacyl-[ACP] = a (2E)-enoyl-[ACP] + H2O [RHEA:13097]
  (3R)-hydroxydecanoyl-[ACP] = (2E)-decenoyl-[ACP] + H2O [RHEA:41860]
  (2E)-decenoyl-[ACP] = (3Z)-decenoyl-[ACP] [RHEA:23568]
Member: 3-oxoacyl-[acyl-carrier-protein] reductase (EC 1.1.1.100). Genes: fabG (CJP16_11285, A0A2N3IY90)
  a (3R)-hydroxyacyl-[ACP] + NADP(+) = a 3-oxoacyl-[ACP] + NADPH + H(+) [RHEA:17397]
Member: beta-ketoacyl-[acyl-carrier-protein] synthase I (EC 2.3.1.41). Genes: CJP16_10860 (A0A2N3IY20)
  a fatty acyl-[ACP] + malonyl-[ACP] + H(+) = a 3-oxoacyl-[ACP] + holo-[ACP] + CO2 [RHEA:22836]
  (3Z)-decenoyl-[ACP] + malonyl-[ACP] + H(+) = 3-oxo-(5Z)-dodecenoyl-[ACP] + holo-[ACP] + CO2 [RHEA:54940]
Member: beta-ketoacyl-[acyl-carrier-protein] synthase I (EC 2.3.1.41); beta-ketoacyl-[acyl-carrier-protein] synthase II (EC 2.3.1.179). Genes: CJP16_11295 (A0A2N3IYA3)
  a fatty acyl-[ACP] + malonyl-[ACP] + H(+) = a 3-oxoacyl-[ACP] + holo-[ACP] + CO2 [RHEA:22836]
  (9Z)-hexadecenoyl-[ACP] + malonyl-[ACP] + H(+) = 3-oxo-(11Z)-octadecenoyl-[ACP] + holo-[ACP] + CO2 [RHEA:55040]
Other members. Genes: acpP (CJP16_11290, A0A1S2CU20), accB (CJP16_17095, A0A2N3IRQ8)

Pathway: fatty acid biosynthesis (lipid metabolism) in Aeromonas sobria.
